Organism: Corynebacterium occultum. Proteins placed by automatic annotation (unreviewed entries).

Member: glucuronate isomerase (EC 5.3.1.12). Genes: uxaC (COCCU_11095, A0A6B8W6C0)
  D-glucuronate = D-fructuronate [RHEA:13049]

Pathway: pentose and glucuronate interconversion (carbohydrate metabolism) in Corynebacterium occultum.
